Organism: Zostera marina
Source: MapMan bin assignment (PLAZA 5.0)

Genes assigned to this bin (2):
- Zosma01g07410
- Zosma05g04320

MapMan bin: Protein modification > phosphorylation > TKL protein kinase superfamily > protein kinase (PERK-related)
Identifier: 18.4.1.32
Parent bin: Protein modification > phosphorylation > TKL protein kinase superfamily
